Siroheme biosynthesis in Aeromonas salmonicida subsp. pectinolytica 34mel

Class: Porphyrin-containing compound metabolism. Proteins placed by automatic annotation (unreviewed entries).

Sub-pathway: precorrin-2 from uroporphyrinogen III
Step 1 of 1: uroporphyrinogen-III C-methyltransferase (EC 2.1.1.107); precorrin-2 dehydrogenase (EC 1.3.1.76); sirohydrochlorin ferrochelatase (EC 4.99.1.4). Genes: cysG1 (Asalp_43050, T0PES4), cysG2 (Asalp_06690, A0A2D1QCF9)
  uroporphyrinogen III + 2 S-adenosyl-L-methionine = precorrin-2 + 2 S-adenosyl-L-homocysteine + H(+) [RHEA:32459]
  precorrin-2 + NAD(+) = sirohydrochlorin + NADH + 2 H(+) [RHEA:15613]
  siroheme + 2 H(+) = sirohydrochlorin + Fe(2+) [RHEA:24360]

Not placed at a step:
Other members. Genes: sirA (Asalp_37810, T0QR93)
